Clusters of the STRING functional association network
Organism: Callithrix jacchus

F-box-like/WD repeat-containing protein Ebi-like, and Protein de-2-hydroxyisobutyrylase activity: NCOR1, GPS2, HDAC3, TBL1XR1, TBL1X
Post-translational protein targeting to membrane, translocation: SEC62, SEC61A1, SEC63, SEC61B, SEC61G
Steroid-binding, and PAS domain: CARM1, ESR1, ESR2, NCOA3, SRC
Mixed, incl. Retinoic acid receptor, DNA-binding domain, and NHR2-like: CRABP2, RARA, PML, RARG, RUNX1T1, SPI1
Cytosolic fatty-acid binding: FABP9, FABP6, PPARD, FABP4, FABP5
Mixed, incl. PAS domain, and Circadian rhythm: DBP, PASD1, EGLN3, NFIL3, ARNT, F7HUV6_CALJA, CIART, ARNTL, CRY2, HIF3A, PER1, EGLN2, CRY1, NR1D1, CSNK1D, EGLN1, CLOCK, HIF1A, NPAS2, NPAS4, F6Q3T9_CALJA, ARNT2, NPAS3, BHLHE41, FOXP3, HIF1AN, C4H6orf62, ARNTL2, PER3, HLF, BHLHE40, TEF, EPAS1, PER2, ENSCJAP00000075080, CSNK1E, RORC, ENSCJAP00000078231
Circadian rhythm, and PAR basic leucine zipper protein: DBP, PASD1, NFIL3, F7HUV6_CALJA, ARNTL, CRY2, PER1, CRY1, NR1D1, CSNK1D, CLOCK, NPAS2, NPAS4, F6Q3T9_CALJA, BHLHE41, FOXP3, ARNTL2, PER3, HLF, BHLHE40, TEF, PER2, ENSCJAP00000075080, CSNK1E, RORC
Circadian rhythm, and PAR basic leucine zipper protein: DBP, PASD1, NFIL3, ARNTL, CRY2, PER1, CRY1, NR1D1, CSNK1D, CLOCK, NPAS2, NPAS4, F6Q3T9_CALJA, BHLHE41, ARNTL2, PER3, BHLHE40, TEF, PER2, CSNK1E
Circadian rhythm: NFIL3, ARNTL, CRY2, PER1, CRY1, NR1D1, CSNK1D, CLOCK, NPAS2, F6Q3T9_CALJA, BHLHE41, PER3, BHLHE40, PER2, CSNK1E
Negative regulation of glucocorticoid receptor signaling pathway, and Circadian rhythm: ARNTL, CRY2, PER1, CRY1, CSNK1D, CLOCK, NPAS2, PER3, PER2, CSNK1E
Negative regulation of glucocorticoid receptor signaling pathway: ARNTL, CRY2, CRY1, CLOCK, PER2
Mixed, incl. Hypoxia-inducible factor-1, and Peptidyl-proline hydroxylation to 4-hydroxy-L-proline: EGLN3, ARNT, HIF3A, EGLN2, EGLN1, HIF1A, ARNT2, NPAS3, HIF1AN, EPAS1, ENSCJAP00000078231
Hypoxia-inducible factor-1, and Nuclear translocator: ARNT, HIF3A, HIF1A, ARNT2, HIF1AN, EPAS1
Mixed, incl. Positive regulation of CREB transcription factor activity, and cAMP response element binding: PRKCA, PRKD3, PRKD1, CRTC1, ATF2, CREB5, CRTC3, CREB3L4, SIK2, CREB3L1, CREB3L2, SPHK1, CAMK1G, CREB3L3, RPS6KA5, RPS6KA4, CREBBP, CREB1, PRKCG, ATF1, CREM, PRKD2, PRKCB, SDC4, ENSCJAP00000078307
Calcium-dependent protein kinase C activity, and cAMP response element binding: PRKCA, PRKD3, PRKD1, ATF2, CREB5, CREB3L4, CREB3L1, CREB3L2, SPHK1, CAMK1G, CREB3L3, RPS6KA5, RPS6KA4, CREBBP, CREB1, PRKCG, ATF1, PRKD2, PRKCB, SDC4
cAMP response element binding, and Histone kinase activity (H3-S28 specific): ATF2, CREB5, CREB3L4, CREB3L1, CREB3L2, CAMK1G, CREB3L3, RPS6KA5, RPS6KA4, CREBBP, CREB1, ATF1
cAMP response element binding: ATF2, CREB5, CREB3L1, CREB3L2, CREB3L3, CREBBP, CREB1
Mixed, incl. Endoplasmic reticulum Sec complex, and Translocon-associated protein, gamma subunit (TRAP-gamma): SSR2, SSR4, SSR1, LOC108590794, ENSCJAP00000057004
Disinhibition of SNARE formation, and Sphingoid catabolic process: PRKCA, SPHK1, PRKCG, PRKCB, SDC4
Transducer of regulated CREB activity, N terminus, and pKID domain: CRTC1, CRTC3, SIK2, CREM, ENSCJAP00000078307
Mixed, incl. Notch signaling pathway, and Amyloid A4: HES2, NOTCH4, NOTCH3, RHBDL2, ADAM9, HES5, MAML3, KAT2B, MAML2, EP300, ADAM17, DTX3, APH1A, NOTCH1, APH1B, PSEN2, APP, APBB1, PSEN1, KAT2A, RBPJL, APBB2, PITRM1, JAG1, APLP2, NCSTN, RNF25, NEUROG3, APLP1, HES4, ARGLU1, HEY1, RBPJ, DLL4, NOTCH2, DLL3, NKD2, ADAM10, PSENEN, MAML1, HES1, HEY2, EYS, DLL1, NDUFAF8, ENSCJAP00000072853, HEYL, ENSCJAP00000075666, ENSCJAP00000076128, MXD4, MFNG
Notch signaling pathway, and Amyloid A4: HES2, NOTCH4, NOTCH3, HES5, MAML3, KAT2B, MAML2, EP300, ADAM17, DTX3, APH1A, NOTCH1, APH1B, PSEN2, APP, APBB1, PSEN1, KAT2A, RBPJL, APBB2, PITRM1, JAG1, APLP2, NCSTN, NEUROG3, APLP1, HES4, HEY1, RBPJ, DLL4, NOTCH2, DLL3, ADAM10, PSENEN, MAML1, HES1, HEY2, EYS, DLL1, ENSCJAP00000072853, HEYL, ENSCJAP00000075666, ENSCJAP00000076128, MXD4, MFNG
Notch signaling pathway, and Auditory receptor cell fate commitment: HES2, NOTCH4, NOTCH3, HES5, MAML3, KAT2B, MAML2, EP300, NOTCH1, KAT2A, RBPJL, JAG1, NEUROG3, HES4, HEY1, RBPJ, DLL4, NOTCH2, DLL3, MAML1, HES1, HEY2, EYS, DLL1, ENSCJAP00000072853, HEYL, MXD4
Notch signaling pathway, and Auditory receptor cell fate commitment: HES2, NOTCH4, NOTCH3, MAML3, KAT2B, MAML2, EP300, NOTCH1, KAT2A, RBPJL, JAG1, HEY1, RBPJ, DLL4, NOTCH2, DLL3, MAML1, HEY2, EYS, DLL1, ENSCJAP00000072853, HEYL
Positive regulation of transcription of Notch receptor target, and H3 histone acetyltransferase activity: NOTCH4, NOTCH3, MAML3, KAT2B, MAML2, EP300, NOTCH1, KAT2A, RBPJL, RBPJ, DLL4, NOTCH2, DLL3, MAML1, DLL1
RUNX3 regulates NOTCH signaling: KAT2B, EP300, NOTCH1, KAT2A, RBPJ, MAML1
Notch, C-terminal, and Notch ligand, N-terminal domain: NOTCH3, DLL4, NOTCH2, DLL3, DLL1
Regulated proteolysis of p75NTR, and Amyloid A4: ADAM17, APH1A, APH1B, PSEN2, APP, APBB1, PSEN1, APBB2, PITRM1, APLP2, NCSTN, APLP1, ADAM10, PSENEN, ENSCJAP00000075666, ENSCJAP00000076128
Regulated proteolysis of p75NTR: ADAM17, APH1A, APH1B, PSEN2, PSEN1, NCSTN, ADAM10, PSENEN, ENSCJAP00000075666, ENSCJAP00000076128
Noncanonical activation of NOTCH3: APH1A, PSEN2, PSEN1, NCSTN, PSENEN
Amyloid A4, and Amyloid beta precursor protein binding family B member 1/2/3: APP, APBB1, APBB2, PITRM1, APLP2, APLP1
Mixed, incl. Cellular response to sterol depletion, and Cholesterol efflux: ABCG8, ABCG5, MLX, ABCB11, ZBTB17, SCARB1, NPC1L1, BCO2, MYC, CROT, SLC25A25, MLXIPL, MLXIP, NPC2, NPC1, PPARGC1B, SREBF1, SCAP, TFF2, ABCG1, MXD1, MBTPS2, TBX15, MAX, MXI1, MNT, MYCN, INSIG2, ETV3, MBTPS1, ISX, SLC24A2, ATP8B1, ENSCJAP00000073441, GRAMD1B, SREBF2
Mixed, incl. Intestinal lipid absorption, and SREBP signaling pathway: ABCG8, ABCG5, ABCB11, SCARB1, NPC1L1, BCO2, CROT, SLC25A25, NPC2, NPC1, SCAP, TFF2, ABCG1, MBTPS2, MYCN, INSIG2, MBTPS1, ISX, SLC24A2, ATP8B1, GRAMD1B, SREBF2
Mixed, incl. SREBP signaling pathway, and Phosphatidylcholine floppase activity: ABCB11, CROT, SLC25A25, NPC2, NPC1, SCAP, ABCG1, MBTPS2, MYCN, INSIG2, MBTPS1, SLC24A2, ATP8B1, SREBF2
SREBP signaling pathway, and CREB3 factors activate genes: SCAP, MBTPS2, MYCN, MBTPS1, SREBF2
Phosphatidylcholine floppase activity, and Intracellular canaliculus: ABCB11, CROT, SLC25A25, ABCG1, ATP8B1
Negative regulation of intestinal lipid absorption, and Cholesterol import: ABCG8, ABCG5, SCARB1, NPC1L1, BCO2, ISX
Mixed, incl. ChREBP activates metabolic gene expression, and Transcription regulator Myc: MLX, ZBTB17, MYC, MLXIPL, MLXIP, PPARGC1B, SREBF1, MAX, MXI1, MNT
Transcription regulator Myc, and G1 to G0 transition: ZBTB17, MYC, MAX, MXI1, MNT
ChREBP activates metabolic gene expression, and AF-2 domain binding: MLX, MLXIPL, MLXIP, PPARGC1B, SREBF1
